One subsystem of EMBL GEMs Paenibacillus odorifer DSM 15391, a genome-scale metabolic model of Paenibacillus odorifer DSM 15391: 11 reactions and 12 genes.
The model file names no subsystems; reactions are grouped by the subsystem or pathway that their identifiers have in BiGG, VMH, KEGG or MetaCyc, so a group may be only a fragment of its pathway.

1. Aldehyde dehydrogenase  aminoacetaldehyde  NAD
   H2O + Nicotinamide adenine dinucleotide + Aminoacetaldehyde => Glycine + H+ + Nicotinamide adenine dinucleotide - reduced  (cytosol)

2. Arabinose reductase, EC 1.1.1.2, 1.1.1.21
   L-Arabinose + H+ + Nicotinamide adenine dinucleotide phosphate - reduced <=> Nicotinamide adenine dinucleotide phosphate + L Arabinitol  (cytosol)
   Genes: PODO_RS28840 [WP_038573786_1]

3. Beta glucosidase  cellobiose, EC 3.2.1.21, 3.2.1.74
   H2O + Cellobiose => 2 D-Glucose  (extracellular space)
   Genes: PODO_RS25515 [WP_038573257_1]

4. Beta glucosidase  methyl alpha D glucoside, EC 3.2.1.21
   H2O + Alpha Methyl D glucoside => D-Glucose + Methanol  (extracellular space)
   Genes: PODO_RS25515 [WP_038573257_1]

5. Beta glucosidase, EC 3.2.1.21
   H2O + Beta Methylglucoside => D-Glucose + Methanol  (extracellular space)
   Genes: PODO_RS25515 [WP_038573257_1]

6. Gluconokinase, EC 2.7.1.12
   ATP + D Gluconate => 6-Phospho-D-gluconate + ADP + H+  (cytosol)
   Genes: gntK [WP_038573985_1]

7. Alpha N arabinofuranosidase
   3 H2O + Alpha L Arabinan => 3 L-Arabinose  (extracellular space)
   Genes: arfA [WP_036689733_1] or PODO_RS07630 [WP_038569495_1]

8. Maltodextrin glucosidase  dextrin
   2 H2O + Dextrin => 2 D-Glucose  (cytosol)
   Genes: PODO_RS05120 [WP_038568996_1]

9. B phosphoglucomutase, EC 5.4.2.6
   Beta D glucose 6 phosphate <=> Beta D Glucose 1 phosphate  (cytosol)
   Genes: pgmB [WP_051491264_1]

10. Salicin 6 phosphate glucohydrolase, EC 3.2.1.86
   H2O + Salicin 6-phosphate => D-Glucose 6-phosphate + 2 Hydroxymethyl phenol  (cytosol)
   Genes: PODO_RS01190 [WP_036687220_1] or PODO_RS22035 [WP_038572726_1]

11. Succinate dehydrogenase
   Flavin adenine dinucleotide reduced [cytosol] + 2 H+ [extracellular space] + Menaquinone 7 [cytosol] => Flavin adenine dinucleotide oxidized [cytosol] + 2 H+ [cytosol] + Menaquinol 7 [cytosol]
   Genes: sdhB [WP_036679800_1] and sdhA [WP_036679802_1] and PODO_RS24905 [WP_036679804_1]

Genes: PODO_RS28840, PODO_RS25515, gntK, arfA, PODO_RS07630, PODO_RS05120, pgmB, PODO_RS01190, PODO_RS22035, sdhB, sdhA, PODO_RS24905

Subsystem: Carbohydrates and related molecules